# Lipid metabolism > fatty acid biosynthesis > citrate shuttle > cytosolic NADP-dependent malic enzyme

Organism: Triticum aestivum
Source: MapMan bin assignment (PLAZA 5.0)

Genes assigned to this bin (12):
- LOC123180732 (NADP-dependent malic enzyme, chloroplastic)
- LOC123070636 (NADP-dependent malic enzyme)
- LOC100286394 (NADP-dependent malic enzyme, chloroplastic)
- LOC123062027 (NADP-dependent malic enzyme)
- LOC123061943 (NADP-dependent malic enzyme)
- LOC123115296 (NADP-dependent malic enzyme, chloroplastic)
- LOC123079048 (NADP-dependent malic enzyme)
- LOC123070746 (NADP-dependent malic enzyme)
- LOC100137005 (NADP-dependent malic enzyme, chloroplastic)
- LOC123077443 (NADP-dependent malic enzyme, chloroplastic)
- LOC123060387 (NADP-dependent malic enzyme, chloroplastic)
- LOC123079139 (NADP-dependent malic enzyme)

Identifier: 5.1.1.4
Parent bin: Lipid metabolism > fatty acid biosynthesis > citrate shuttle
